Organism: Candidatus Weimeria bifida. Proteins placed by automatic annotation (unreviewed entries).

Sub-pathway: cob(II)yrinate a,c-diamide from sirohydrochlorin (anaerobic route)
Step 6 of 10: cobalt-precorrin-5B (C(1))-methyltransferase (EC 2.1.1.195). Genes: cbiD (FRC54_02705, A0A6N7IXD4)
  Co-precorrin-5B + S-adenosyl-L-methionine = Co-precorrin-6A + S-adenosyl-L-homocysteine [RHEA:26285]

Sub-pathway: adenosylcobalamin from cob(II)yrinate a,c-diamide
Step 5 of 7: adenosylcobinamide-phosphate guanylyltransferase (EC 2.7.7.62); adenosylcobinamide kinase (EC 2.7.1.156). Genes: FRC54_01100 (A0A6N7IXZ7)
  adenosylcob(III)inamide phosphate + GTP + H(+) = adenosylcob(III)inamide-GDP + diphosphate [RHEA:22712]
  adenosylcob(III)inamide + ATP = adenosylcob(III)inamide phosphate + ADP + H(+) [RHEA:15769]
  adenosylcob(III)inamide + GTP = adenosylcob(III)inamide phosphate + GDP + H(+) [RHEA:15765]
Step 7 of 7: adenosylcobinamide-GDP ribazoletransferase (EC 2.7.8.26). Genes: cobS (FRC54_01080, A0A6N7IWB4)
  alpha-ribazole 5'-phosphate + adenosylcob(III)inamide-GDP = adenosylcob(III)alamin 5'-phosphate + GMP + H(+) [RHEA:23560]
  alpha-ribazole + adenosylcob(III)inamide-GDP = adenosylcob(III)alamin + GMP + H(+) [RHEA:16049]

Not placed at a step:
Other members. Genes: FRC54_02710 (A0A6N7IY78), cobD (FRC54_02720, A0A6N7IYP6), cobM (FRC54_02700, A0A6N7IYS4), cobK (FRC54_02690, A0A6N7IZ54), cobQ (FRC54_02740, A0A6N7IZ64), FRC54_05555 (A0A6N7J053), cobJ (FRC54_09225, A0A6N7J1T9)

Pathway: adenosylcobalamin biosynthesis (cofactor biosynthesis) in Candidatus Weimeria bifida.
